Glycine biosynthesis in Mogibacterium timidum

Class: Amino-acid biosynthesis. Proteins placed by automatic annotation (unreviewed entries).

Sub-pathway: glycine from L-serine
Step 1 of 1: glycine hydroxymethyltransferase (EC 2.1.2.1). Genes: glyA (HW270_06575, A0A7Y8VSA9)
  (6R)-5,10-methylene-5,6,7,8-tetrahydrofolate + glycine + H2O = (6S)-5,6,7,8-tetrahydrofolate + L-serine [RHEA:15481]
